Organism: Brassica napus

Inferred computationally, by protein orthology, from the curated rice pathway; names of forms and residue numbers follow that pathway's proteins.

Steps in order:

Step 1. Folatepolyglutamate(n)
Equation: a folylpolyglutamate(n+1) -> L-Glu + a folylpolyglutamate(n)
Compartment: cytosol
Catalysed by: Homologues of gamma-glutamyl hydrolase precursor (LOC_OS05G44130.1), gamma-glutamyl-peptidase activity (EC 3.4.19.9)
Where:
  L-Glu = L-glutamate(1-)
  Homologues of gamma-glutamyl hydrolase precursor (LOC_OS05G44130.1) = any of GSBRNA2T00036555001, GSBRNA2T00146421001, GSBRNA2T00146423001, LOC106381435, LOC106390062
Followed by: step 2

Step 2. a folylpolyglutamate(n)+L-glutamate+ATP->a folylpolyglutamate(n+1)+phosphate+ADP
Equation: a folylpolyglutamate(n) + L-Glu + ATP -> a folylpolyglutamate(n+1) + Pi + ADP
Compartment: cytosol
Catalysed by: Homologues of folylpolyglutamate synthetase (LOC_OS10G35940.1), tetrahydrofolylpolyglutamate synthase activity (EC 6.3.2.17)
Where:
  Homologues of folylpolyglutamate synthetase (LOC_OS10G35940.1) = any of LOC106360786, GSBRNA2T00134408001, GSBRNA2T00119703001, LOC106415223, LOC106432170, GSBRNA2T00136213001, GSBRNA2T00078636001, GSBRNA2T00049390001
Followed by: step 1

Participating genes (13): GSBRNA2T00036555001, GSBRNA2T00049390001, GSBRNA2T00078636001, GSBRNA2T00119703001, GSBRNA2T00134408001, GSBRNA2T00136213001, GSBRNA2T00146421001, GSBRNA2T00146423001, LOC106360786, LOC106381435, LOC106390062, LOC106415223, LOC106432170

These steps make up the pathway: Folate polyglutamylation II
Plant Reactome R-BNA-1119484; GO: tetrahydrofolylpolyglutamate biosynthetic process (GO:0046901)

Part of: Cofactor biosyntheses